daphnetin modification

Organism: Quercus suber
Source: CorkoakCyc enzyme list, placed on PMN pathways by enzyme name (computationally predicted pathway/genome database)

Reactions in order:
1. daphnetin + D-glucopyranose => daphnetin-8-glucoside + H2O (EC 2.4.1.-; RXN-13454)
   no enzyme is linked to this step in the database
2. UDP-α-D-glucose + daphnetin => UDP + 4-O- β -D-glucosyl-daphnetin + H+ (EC 2.4.1.126; RXN-13450)
   no enzyme is linked to this step in the database
3. S-adenosyl-L-methionine + daphnetin => S-adenosyl-L-homocysteine + 7-hydroxy-8-methoxycoumarin + H+ (EC 2.1.1.-; RXN-13448)
   no enzyme is linked to this step in the database
4. UDP-α-D-glucose + daphnetin => UDP + 3-O-β-D-glucosyl-daphnetin + H+ (EC 2.4.1.91; RXN-13452)
   enzyme: daphnetin 3-O-glucosyltransferase, encoded by LOC111993258, LOC111993266, LOC111993277, LOC111993306, LOC112028345, LOC112010010, LOC112010031, LOC112010576, LOC112010577, LOC111998049, LOC112012546, LOC111999161, LOC112036606, LOC112037228

Genes (14): LOC111993258, LOC111993266, LOC111993277, LOC111993306, LOC112028345, LOC112010010, LOC112010031, LOC112010576, LOC112010577, LOC111998049, LOC112012546, LOC111999161, LOC112036606, LOC112037228

Identifier: PWY-7055
Pathway class: Coumarins Biosynthesis
Linked pathways: daphnetin -> daphnin interconversion
Expected taxonomic range: Spermatophyta
Expected taxonomic range: Spermatophyta
References: PMID 18487633, 12480941, 10403826

Summary (from the reference record of this pathway):
Simple hydroxylated and methoxylated coumarins are widely distributed in plants as well as in microorganisms and animals. Contrary to that the more complex coumarins (e.g. bicoumarins) are often highly specific for certain plant families with only limited knowledge about their metabolic scope or physiological functions. Among the estimated 1000 natural occurring coumarins so far only a minority could be linked to metabolic activities in plants such as growth and development processes, or acting as peroxyl radical scavengers [PMID 12480941] and defense agents. Daphnetin (7,8-dihydroxycoumarin), the aglycone of daphnin, has been first isolated and characterized in Hydrangea macrophylla and later on shown to be present in other plant families as well (e.g. ). Daphnetin has been reported to undergo a variety of metabolic modifications. Besides position specific glycosylation in ring position 3 ([PMID 18487633]), 4 (), 7 () and 8 ( () daphnetin was also the exclusive substrate for a O-methyltransferase forming 7-hydroxy-8-methoxycoumarin (hydrangetin) ([PMID 12480941]). Interestingly, daphnetin had also been reported as a protein kinase inhibitor ([PMID 10403826]). The fact that its methoxylation modulated the kinase inhibition and as a result influenced cold acclimation and photosystem II excitation pressure in rye ([PMID 12480941]) has been discussed as a hormone-like signaling event () which has not been reported for coumarins before.
